# Coenzyme metabolism > iron-sulfur cluster assembly machinery > mitochondrial ISC system > transfer phase > chaperone (HSCB)

Organism: Capsicum annuum
Source: MapMan bin assignment (PLAZA 5.0)

Genes assigned to this bin (1):
- CAN.G911.27

Identifier: 7.11.2.2.6
Parent bin: Coenzyme metabolism > iron-sulfur cluster assembly machinery > mitochondrial ISC system > transfer phase
